N-acetylmuramate degradation in Streptomyces puniciscabiei

Class: Amino-sugar metabolism. Proteins placed by automatic annotation (unreviewed entries).

Member: N-acetylmuramic acid 6-phosphate etherase (EC 4.2.1.126). Genes: murQ (FB563_3224, A0A542UGM6)
  N-acetyl-D-muramate 6-phosphate + H2O = N-acetyl-D-glucosamine 6-phosphate + (R)-lactate [RHEA:26410]
